A KEGG organism pathway
Organism: Halobacteriovorax sp. BALOs_7 (Prokaryotes > Bacteria > Bdellovibrionota > Halobacteriovorax)
Projected from a reference pathway through KEGG orthologs, so not all of it need apply to this organism.

[Genes]
BALOs_1652: phosphopyruvate hydratase [K01689; EC 4.2.1.11]
pnp (BALOs_1490): polyribonucleotide nucleotidyltransferase [K00962; EC 2.7.7.8]
rhlE (BALOs_2751): DEAD/DEAH box helicase [K11927; EC 5.6.2.7]
rhlE (BALOs_2154): DEAD/DEAH box helicase [K11927; EC 5.6.2.7]
deaD (BALOs_2653): DEAD/DEAH box helicase [K05592; EC 5.6.2.7]
recQ (BALOs_1033): ATP-dependent DNA helicase RecQ [K03654; EC 5.6.2.4]
BALOs_2598: type III restriction enzyme, res subunit [K03654; EC 5.6.2.4]
rho (BALOs_0642): transcription termination factor Rho [K03628]
BALOs_2833: ribonuclease Y [K18682; EC 3.1.-.-]
BALOs_0103: hypothetical protein [K12574; EC 3.1.-.-]
pfkA (BALOs_2701): 6-phosphofructokinase [K00850; EC 2.7.1.11]
dnaK (BALOs_2865): chaperone protein DnaK [K04043]
groEL (BALOs_0303): chaperonin GroL [K04077; EC 5.6.1.7]

The pathway described above: RNA degradation - Halobacteriovorax sp. BALOs_7
KEGG pathway hax03018
Class: Genetic Information Processing > Folding, sorting and degradation
